Organism: Roseibium aggregatum. Proteins placed by automatic annotation (unreviewed entries).

Sub-pathway: D-ribose 5-phosphate from D-ribulose 5-phosphate (non-oxidative stage)
Step 1 of 1: ribose-5-phosphate isomerase (EC 5.3.1.6). Genes: rpiA (LAL4801_00125, A0A0M6XV68)
  aldehydo-D-ribose 5-phosphate = D-ribulose 5-phosphate [RHEA:14657]

Sub-pathway: D-glyceraldehyde 3-phosphate and beta-D-fructose 6-phosphate from D-ribose 5-phosphate and D-xylulose 5-phosphate (non-oxidative stage)
Step 2 of 3: transaldolase (EC 2.2.1.2). Genes: tal_1 (LAL4801_02857, A0A0M6Y3Z7), tal_2 (LAL4801_05971, A0A0M6YDJ7)
  D-sedoheptulose 7-phosphate + D-glyceraldehyde 3-phosphate = D-erythrose 4-phosphate + beta-D-fructose 6-phosphate [RHEA:17053]

Sub-pathway: D-ribulose 5-phosphate from D-glucose 6-phosphate (oxidative stage)
Step 1 of 3: glucose-6-phosphate dehydrogenase (NADP(+)) (EC 1.1.1.49); glucose-6-phosphate dehydrogenase [NAD(P)(+)] (EC 1.1.1.363). Genes: zwf (LAL4801_01674, A0A0M6Y0M6)
  D-glucose 6-phosphate + NADP(+) = 6-phospho-D-glucono-1,5-lactone + NADPH + H(+) [RHEA:15841]
Step 3 of 3: phosphogluconate dehydrogenase (NADP(+)-dependent, decarboxylating) (EC 1.1.1.44). Genes: gntZ (LAL4801_05676, A0A0M6YBX5)
  6-phospho-D-gluconate + NADP(+) = D-ribulose 5-phosphate + CO2 + NADPH [RHEA:10116]

Pathway: pentose phosphate pathway (carbohydrate degradation) in Roseibium aggregatum.
